A KEGG organism pathway
Organism: Mycolicibacter terrae (Prokaryotes > Bacteria > Actinomycetota > Mycolicibacter)
Projected from a reference pathway through KEGG orthologs, so not all of it need apply to this organism.

[Reaction sequence 1]
1. Pyruvate => (S)-2-Acetolactate. (S)-2-Acetolactate + CO2 <=> 2 Pyruvate (R00226, EC 2.2.1.6). Catalysed by acetolactate synthase I/II/III large subunit: ilvG_1 (4434518_00716), ilvX (4434518_01546), ilvB1 (4434518_02671), ilvG_2 (4434518_03291); acetolactate synthase I/III small subunit: ilvH (4434518_02670).
2. (S)-2-Acetolactate <=> 3-Hydroxy-3-methyl-2-oxobutanoic acid (R05071, EC 1.1.1.86). Catalysed by ketol-acid reductoisomerase: ilvC (4434518_02669).
3. 3-Hydroxy-3-methyl-2-oxobutanoic acid <=> (R)-2,3-Dihydroxy-3-methylbutanoate. (R)-2,3-Dihydroxy-3-methylbutanoate + NADP+ <=> 3-Hydroxy-3-methyl-2-oxobutanoic acid + NADPH + H+ (R04440, EC 1.1.1.86). Catalysed by ketol-acid reductoisomerase: ilvC.
* Alternative to steps 2-3: (S)-2-Acetolactate => (R)-2,3-Dihydroxy-3-methylbutanoate. (R)-2,3-Dihydroxy-3-methylbutanoate + NADP+ <=> (S)-2-Acetolactate + NADPH + H+ (R04439, EC 1.1.1.86). Catalysed by ketol-acid reductoisomerase: ilvC.
4. (R)-2,3-Dihydroxy-3-methylbutanoate => 3-Methyl-2-oxobutanoic acid. (R)-2,3-Dihydroxy-3-methylbutanoate <=> 3-Methyl-2-oxobutanoic acid + H2O (R04441, EC 4.2.1.9). Catalysed by dihydroxy-acid dehydratase: ilvD (4434518_00143).
5. 3-Methyl-2-oxobutanoic acid => L-Valine. L-Valine + 2-Oxoglutarate <=> 3-Methyl-2-oxobutanoic acid + L-Glutamate (R01214, EC 2.6.1.42). Catalysed by branched-chain amino acid aminotransferase: ilvE (4434518_01619).
6. New starting compound: 2-Oxobutanoate => (S)-2-Aceto-2-hydroxybutanoate. Pyruvate + 2-Oxobutanoate <=> (S)-2-Aceto-2-hydroxybutanoate + CO2 (R08648, EC 2.2.1.6). Catalysed by acetolactate synthase I/II/III large subunit: ilvG_1, ilvX, ilvB1, ilvG_2; acetolactate synthase I/III small subunit: ilvH.
7. (S)-2-Aceto-2-hydroxybutanoate <=> (R)-3-Hydroxy-3-methyl-2-oxopentanoate (R05069, EC 1.1.1.86). Catalysed by ketol-acid reductoisomerase: ilvC.
8. (R)-3-Hydroxy-3-methyl-2-oxopentanoate <=> (R)-2,3-Dihydroxy-3-methylpentanoate. (R)-2,3-Dihydroxy-3-methylpentanoate + NADP+ <=> (R)-3-Hydroxy-3-methyl-2-oxopentanoate + NADPH + H+ (R05068, EC 1.1.1.86). Catalysed by ketol-acid reductoisomerase: ilvC.
9. (R)-2,3-Dihydroxy-3-methylpentanoate => (S)-3-Methyl-2-oxopentanoic acid. (R)-2,3-Dihydroxy-3-methylpentanoate <=> (S)-3-Methyl-2-oxopentanoic acid + H2O (R05070, EC 4.2.1.9). Catalysed by dihydroxy-acid dehydratase: ilvD.
10. (S)-3-Methyl-2-oxopentanoic acid => L-Isoleucine. L-Isoleucine + 2-Oxoglutarate <=> (S)-3-Methyl-2-oxopentanoic acid + L-Glutamate (R02199, EC 2.6.1.42). Catalysed by branched-chain amino acid aminotransferase: ilvE.

[Reaction sequence 2]
1. 3-Methyl-2-oxobutanoic acid + Acetyl-CoA => alpha-Isopropylmalate. alpha-Isopropylmalate + CoA <=> Acetyl-CoA + 3-Methyl-2-oxobutanoic acid + H2O (R01213, EC 2.3.3.13). Catalysed by 2-isopropylmalate synthase: leuA_2 (4434518_03940).
2. alpha-Isopropylmalate <=> (2R,3S)-3-Isopropylmalate. alpha-Isopropylmalate <=> 2-Isopropylmaleate + H2O (R03968, EC 4.2.1.33). Catalysed by 3-isopropylmalate/(R)-2-methylmalate dehydratase large subunit: leuC (4434518_02637); 3-isopropylmalate/(R)-2-methylmalate dehydratase small subunit: leuD (4434518_02636). Then: (2R,3S)-3-Isopropylmalate <=> 2-Isopropylmaleate + H2O (R04001, EC 4.2.1.33). Catalysed by 3-isopropylmalate/(R)-2-methylmalate dehydratase large subunit: leuC; 3-isopropylmalate/(R)-2-methylmalate dehydratase small subunit: leuD.
3. (2R,3S)-3-Isopropylmalate => 4-Methyl-2-oxopentanoate. (2R,3S)-3-Isopropylmalate + NAD+ <=> (2S)-2-Isopropyl-3-oxosuccinate + NADH + H+ (R04426, EC 1.1.1.85). Catalysed by 3-isopropylmalate dehydrogenase: leuB (4434518_02667). Then: 4-Methyl-2-oxopentanoate + CO2 <=> (2S)-2-Isopropyl-3-oxosuccinate (R01652). Non-enzymatic.

[Reaction sequence 3 (genes listed for only part of it)]
1. Pyruvate => (R)-2-Methylmalate. Reaction R07399. No gene is listed for this step.
2. (R)-2-Methylmalate => 2-Methylmaleate. (R)-2-Methylmalate <=> 2-Methylmaleate + H2O (R03896, EC 4.2.1.35). Catalysed by 3-isopropylmalate/(R)-2-methylmalate dehydratase large subunit: leuC; 3-isopropylmalate/(R)-2-methylmalate dehydratase small subunit: leuD.
3. 2-Methylmaleate => D-erythro-3-Methylmalate. 2-Methylmaleate + H2O <=> D-erythro-3-Methylmalate (R03898, EC 4.2.1.35). Catalysed by 3-isopropylmalate/(R)-2-methylmalate dehydratase large subunit: leuC; 3-isopropylmalate/(R)-2-methylmalate dehydratase small subunit: leuD.
4. D-erythro-3-Methylmalate => 2-Oxobutanoate. 2-Oxobutanoate + CO2 + NADH + H+ <=> D-erythro-3-Methylmalate + NAD+ (R00994, EC 1.1.1.85). Catalysed by 3-isopropylmalate dehydrogenase: leuB.

[Further reactions]
* L-Threonine => 2-Oxobutanoate. L-Threonine <=> 2-Oxobutanoate + Ammonia (R00996, EC 4.3.1.19). Catalysed by threonine dehydratase: ilvA (4434518_02088).
* 3-Methyl-2-oxobutanoic acid <=> L-Valine. L-Valine + Pyruvate <=> 3-Methyl-2-oxobutanoic acid + L-Alanine (R01215, EC 2.6.1.66). Catalysed by alanine-synthesizing transaminase: aspC (4434518_00313).
* L-Leucine <=> 4-Methyl-2-oxopentanoate. L-Leucine + 2-Oxoglutarate <=> 4-Methyl-2-oxopentanoate + L-Glutamate (R01090, EC 2.6.1.42). Catalysed by branched-chain amino acid aminotransferase: ilvE.

The pathway described above: Valine, leucine and isoleucine biosynthesis - Mycolicibacter terrae
KEGG pathway mter00290
Class: Metabolism > Amino acid metabolism

[Modules complete in this genome]
* Valine/isoleucine biosynthesis, pyruvate => valine / 2-oxobutanoate => isoleucine (M00019)
* Isoleucine biosynthesis, threonine => 2-oxobutanoate => isoleucine (M00570)
* Leucine biosynthesis, 2-oxoisovalerate => 2-oxoisocaproate (M00432)
